Predicted complex INPP5A-PGBD5-PPP1R16A-RAB7B and others
Organism: Homo sapiens
Complex Portal accession: CPX-17398

Components:
1. RABGGTB (Geranylgeranyl transferase type-2 subunit beta, UniProt P53611)
2. INPP5A (Inositol polyphosphate-5-phosphatase A, UniProt Q14642)
3. PGBD5 (PiggyBac transposable element-derived protein 5, UniProt Q8N414)
4. RAB7B (Ras-related protein Rab-7b, UniProt Q96AH8)
5. PPP1R16A (Protein phosphatase 1 regulatory subunit 16A, UniProt Q96I34)

hu.MAP: huMAP3_08319.1
Evidence: machine learning method evidence used in automatic assertion (ECO:0008004)